Pathway: Sulfur relay system - Blautia hydrogenotrophica
KEGG pathway bhv04122
Organism: Blautia hydrogenotrophica (Prokaryotes > Bacteria > Clostridia > Blautia)
Projected from a reference pathway through KEGG orthologs, so not all of it need apply to this organism.
Class: Genetic Information Processing > Folding, sorting and degradation

Interactions and regulation (reference wiring, genes placed by orthology):
  Key: -> activation, -| inhibition, => induced expression, =| repressed expression, --- binding, -+- dissociation, ..> indirect effect, -/- lost interaction, ... state change.
  iscS_1/iscS_2 -> thiI

Genes:
  iscS_1 (BLHYD_20500): Cysteine desulfurase IscS [K04487; EC 2.8.1.7]
  iscS_2 (BLHYD_24900): Cysteine desulfurase IscS [K04487; EC 2.8.1.7]
  mnmA (BLHYD_20480): tRNA-specific 2-thiouridylase MnmA [K00566; EC 2.8.1.13]
  moaA2 (BLHYD_17990): GTP 3',8-cyclase 2 [K03639; EC 4.1.99.22]
  moaC (BLHYD_18000): Cyclic pyranopterin monophosphate synthase [K03637; EC 4.6.1.17]
  mog (BLHYD_17980): Molybdopterin adenylyltransferase [K03831; EC 2.7.7.75]
  thiI (BLHYD_24890): putative tRNA sulfurtransferase [K03151; EC 2.8.1.4]
